Fatty acid biosynthesis in Hydrogenobaculum sp. Y04AAS1
Subsystem of KBase model GCF_000020785.1, a genome-scale metabolic model of Hydrogenobaculum sp. Y04AAS1. It holds 30 reactions and 8 genes.
The model file names no subsystems; reactions are grouped by the subsystem or pathway that their identifiers have in BiGG, VMH, KEGG or MetaCyc, so a group may be only a fragment of its pathway.

1. biotin-carboxyl-carrier-protein:carbon-dioxide ligase (ADP-forming), EC 6.3.4.14
   ATP + H2CO3 + Holo-[carboxylase] <-> ADP + Phosphate + H+ + Carboxybiotin-carboxyl-carrier protein  (cytosol)
   Genes: HY04AAS1_RS06950 and HY04AAS1_RS01800

2. Dodecanoyl-[acyl-carrier protein]:malonyl-CoA C-acyltransferase(decarboxylating, oxoacyl- and enoyl-reducing), EC 1.3.1.9, 2.3.1.86
   NADH + 2 H+ + (2E)-Dodecenoyl-[acp] -> NAD + Dodecanoyl-ACP  (cytosol)
   Genes: HY04AAS1_RS08005

3. dodecanoyl-[acyl-carrier-protein]:malonyl-[acyl-carrier-protein] C-acyltransferase (decarboxylating), EC 2.3.1.179, 2.3.1.180, 2.3.1.41
   Dodecanoyl-ACP + Malonyl-acyl-carrierprotein- -> CO2 + 3-oxotetradecanoyl-acp + ACP  (cytosol)
   Genes: HY04AAS1_RS01205 and HY04AAS1_RS02585

4. (3R)-3-Hydroxytetradecanoyl-[acyl-carrier-protein]:NADP+ oxidoreductase, EC 1.1.1.100, 2.3.1.85, 2.3.1.86
   NADP + HMA <-> NADPH + 3-oxotetradecanoyl-acp  (cytosol)
   Genes: HY04AAS1_RS02575

5. [Acyl-carrier-protein] acetyltransferase
   CoA + H+ + hexadecanoyl-acp <-> Palmitoyl-CoA + ACP  (cytosol)
   Genes: HY04AAS1_RS03730

6. Malonyl-CoA:[acyl-carrier-protein] S-malonyltransferase, EC 2.3.1.39, 2.3.1.85, 2.3.1.86
   H+ + Malonyl-CoA + ACP <-> CoA + Malonyl-acyl-carrierprotein-  (cytosol)
   Genes: HY04AAS1_RS03730

7. butyryl-[acyl-carrier protein]:malonyl-[acyl-carrier-protein] C-acyltransferase (decarboxylating), EC 2.3.1.179, 2.3.1.180, 2.3.1.41
   Butyryl-ACP + Malonyl-acyl-carrierprotein- -> CO2 + 3-Oxohexanoyl-[acp] + ACP  (cytosol)
   Genes: HY04AAS1_RS01205 and HY04AAS1_RS02585

8. (3R)-3-Hydroxyhexanoyl-[acyl-carrier-protein]:NADP+ oxidoreductase, EC 1.1.1.100, 2.3.1.85, 2.3.1.86
   NADP + D-3-Hydroxyhexanoyl-[acp] <-> NADPH + 3-Oxohexanoyl-[acp]  (cytosol)
   Genes: HY04AAS1_RS02575

9. acetyl-CoA:[acyl-carrier-protein] S-acetyltransferase, EC 2.3.1.179, 2.3.1.180, 2.3.1.38
   Acetyl-CoA + ACP <-> CoA + Acetyl-ACP  (cytosol)
   Genes: HY04AAS1_RS01205 and HY04AAS1_RS02585

10. Acyl-[acyl-carrier-protein]:malonyl-[acyl-carrier-protein] C-acyltransferase (decarboxylating), EC 2.3.1.179, 2.3.1.180, 2.3.1.41
   Malonyl-acyl-carrierprotein- + Acetyl-ACP -> CO2 + Acetoacetyl-ACP + ACP  (cytosol)
   Genes: HY04AAS1_RS01205 and HY04AAS1_RS02585

11. (3R)-3-Hydroxybutanoyl-[acyl-carrier protein]:NADP+ oxidoreductase, EC 1.1.1.100, 2.3.1.85, 2.3.1.86
   NADP + (R)-3-Hydroxybutanoyl-[acyl-carrier protein] <-> NADPH + Acetoacetyl-ACP  (cytosol)
   Genes: HY04AAS1_RS02575

12. fatty-acyl-ACP synthase (n-C14:0ACP), mitochondrial
   H2O + 2 NADP + CO2 + Myristoyl-ACP + ACP -> 2 NADPH + 2 H+ + Dodecanoyl-ACP + Malonyl-acyl-carrierprotein-  (cytosol)

13. hexanoyl-[acyl-carrier protein]:malonyl-[acyl-carrier-protein] C-acyltransferase (decarboxylating), EC 2.3.1.179, 2.3.1.180, 2.3.1.41
   H+ + Hexanoyl-ACP + Malonyl-acyl-carrierprotein- -> CO2 + 3-oxooctanoyl-acp + ACP  (cytosol)
   Genes: HY04AAS1_RS01205 and HY04AAS1_RS02585

14. (3R)-3-Hydroxyoctanoyl-[acyl-carrier-protein]:NADP+ oxidoreductase, EC 1.1.1.100, 2.3.1.85, 2.3.1.86
   NADP + (R)-3-Hydroxyoctanoyl-[acyl-carrier protein] <-> NADPH + H+ + 3-oxooctanoyl-acp  (cytosol)
   Genes: HY04AAS1_RS02575

15. Decanoyl-[acyl-carrier protein]:malonyl-[acyl-carrier-protein] C-acyltransferase (decarboxylating), EC 2.3.1.179, 2.3.1.180, 2.3.1.41
   Decanoyl-ACP + Malonyl-acyl-carrierprotein- -> CO2 + 3-oxododecanoyl-acp + ACP  (cytosol)
   Genes: HY04AAS1_RS01205 and HY04AAS1_RS02585

16. (3R)-3-Hydroxydodecanoyl-[acyl-carrier-protein]:NADP+ oxidoreductase, EC 1.1.1.100, 2.3.1.85, 2.3.1.86
   NADP + D-3-Hydroxydodecanoyl-[acp] <-> NADPH + 3-oxododecanoyl-acp  (cytosol)
   Genes: HY04AAS1_RS02575

17. Tetradecanoyl-[acyl-carrier protein]:malonyl-[acyl-carrier-protein] C-acyltransferase (decarboxylating), EC 2.3.1.179, 2.3.1.180, 2.3.1.41
   Myristoyl-ACP + Malonyl-acyl-carrierprotein- -> CO2 + 3-oxohexadecanoyl-acp + ACP  (cytosol)
   Genes: HY04AAS1_RS01205 and HY04AAS1_RS02585

18. (3R)-3-Hydroxypalmitoyl-[acyl-carrier-protein]:NADP+ oxidoreductase, EC 1.1.1.100, 2.3.1.85, 2.3.1.86
   NADP + R-3-hydroxypalmitoyl-acyl-carrierprotein- <-> NADPH + 3-oxohexadecanoyl-acp  (cytosol)
   Genes: HY04AAS1_RS02575

19. Octanoyl-[acyl-carrier protein]:malonyl-[acyl-carrier-protein] C-acyltransferase (decarboxylating), EC 2.3.1.179, 2.3.1.180, 2.3.1.41
   Octanoyl-ACP + Malonyl-acyl-carrierprotein- -> CO2 + 3-oxodecanoyl-acp + ACP  (cytosol)
   Genes: HY04AAS1_RS01205 and HY04AAS1_RS02585

20. (3R)-3-Hydroxydecanoyl-[acyl-carrier-protein]:NADP+ oxidoreductase, EC 1.1.1.100, 2.3.1.85, 2.3.1.86
   NADP + (R)-3-Hydroxydecanoyl-[acyl-carrier protein] <-> NADPH + H+ + 3-oxodecanoyl-acp  (cytosol)
   Genes: HY04AAS1_RS02575

21. Decanoyl-[acyl-carrier protein]:malonyl-CoA C-acyltransferase(decarboxylating, oxoacyl- and enoyl-reducing), EC 1.3.1.9, 2.3.1.86
   NADH + 2 H+ + (2E)-Decenoyl-[acp] -> NAD + Decanoyl-ACP  (cytosol)
   Genes: HY04AAS1_RS08005

22. Butyryl-[acyl-carrier protein]:malonyl-CoA C-acyltransferase(decarboxylating, oxoacyl- and enoyl-reducing), EC 1.3.1.9, 2.3.1.86
   NADH + 2 H+ + But-2-enoyl-[acyl-carrier protein] -> NAD + Butyryl-ACP  (cytosol)
   Genes: HY04AAS1_RS08005

23. rxn07579, EC 1.3.1.-, 1.3.1.9
   NADH + H+ + (2E)-Octadecenoyl-[acp] <-> NAD + Stearoyl-[acyl-carrier protein]  (cytosol)
   Genes: HY04AAS1_RS08005

24. fatty-acid--CoA ligase (hexadecenoate), peroxisomal
   ATP + CoA + hexadecenoate <-> PPi + AMP + Hexadecenoyl-CoA  (cytosol)
   Genes: HY04AAS1_RS03950

25. Octanoyl-[acyl-carrier protein]:malonyl-CoA C-acyltransferase(decarboxylating, oxoacyl- and enoyl-reducing), EC 1.3.1.9, 2.3.1.86
   NADH + H+ + (2E)-Octenoyl-[acp] -> NAD + Octanoyl-ACP  (cytosol)
   Genes: HY04AAS1_RS08005

26. Palmitate:CoA ligase (AMP-forming), EC 6.2.1.3
   ATP + CoA + Palmitate -> PPi + AMP + H+ + Palmitoyl-CoA  (cytosol)
   Genes: HY04AAS1_RS03950

27. Hexadecanoyl-[acyl-carrier protein]:malonyl-CoA C-acyltransferase(decarboxylating, oxoacyl- and enoyl-reducing), EC 1.3.1.9, 2.3.1.86
   NADH + H+ + (2E)-Hexadecenoyl-[acp] -> NAD + hexadecanoyl-acp  (cytosol)
   Genes: HY04AAS1_RS08005

28. Tetradecanoyl-[acyl-carrier protein]:malonyl-CoA C-acyltransferase(decarboxylating, oxoacyl- and enoyl-reducing), EC 1.3.1.9, 2.3.1.86
   NADH + 2 H+ + (2E)-Tetradecenoyl-[acp] -> NAD + Myristoyl-ACP  (cytosol)
   Genes: HY04AAS1_RS08005

29. Hexanoyl-[acyl-carrier protein]:malonyl-CoA C-acyltransferase(decarboxylating, oxoacyl- and enoyl-reducing), EC 1.3.1.9, 2.3.1.86
   NADH + H+ + (2E)-Hexenoyl-[acp] -> NAD + Hexanoyl-ACP  (cytosol)
   Genes: HY04AAS1_RS08005

30. Myristicoyl-CoA desaturase (n-C14:0CoA -> n-C14:1CoA)
   2 H2O + NADP + Tetradecenoyl-CoA -> NADPH + O2 + 2 H+ + Myristoyl-CoA  (cytosol)

Genes: HY04AAS1_RS01205, HY04AAS1_RS02585, HY04AAS1_RS06950, HY04AAS1_RS01800, HY04AAS1_RS08005, HY04AAS1_RS03730, HY04AAS1_RS02575, HY04AAS1_RS03950